One subsystem of AGORA2 Vibrio campbellii ATCC BAA 1116, a genome-scale metabolic model of Vibrio campbellii ATCC BAA 1116, version 2.01: 33 reactions and 37 genes.

1. 6-phospho-beta-glucosidase, EC 3.2.1.86
   H2O + Salicin 6-phosphate => 2-(Hydroxymethyl)phenol + D-Glucose 6-phosphate  (cytosol)
   Genes: Vibrio_campbellii_ATCC_BAA_1116__.RAST.CDS.3763 or Vibrio_campbellii_ATCC_BAA_1116__.RAST.CDS.2668

2. alpha-D-Glucose 6-phosphate ketol-isomerase, EC 5.3.1.9
   D-Glucose 6-phosphate <=> beta-D-glucose 6-phosphate  (cytosol)
   Genes: Vibrio_campbellii_ATCC_BAA_1116__.RAST.CDS.2565

3. beta-D-Glucose 6-phosphate ketol-isomerase, EC 5.3.1.9
   beta-D-glucose 6-phosphate <=> D-Fructose 6-phosphate  (cytosol)
   Genes: Vibrio_campbellii_ATCC_BAA_1116__.RAST.CDS.2565

4. Phosphofructokinase, EC 2.7.1.11
   ATP + D-Fructose 6-phosphate => ADP + D-Fructose 1,6-bisphosphate + H+  (cytosol)
   Genes: Vibrio_campbellii_ATCC_BAA_1116__.RAST.CDS.2444

5. Fructose-Bisphosphate Aldolase, EC 4.1.2.13
   D-Fructose 1,6-bisphosphate <=> Dihydroxyacetone phosphate + Glyceraldehyde 3-phosphate  (cytosol)
   Genes: Vibrio_campbellii_ATCC_BAA_1116__.RAST.CDS.2705

6. Triose-Phosphate Isomerase, EC 5.3.1.1
   Dihydroxyacetone phosphate <=> Glyceraldehyde 3-phosphate  (cytosol)
   Genes: Vibrio_campbellii_ATCC_BAA_1116__.RAST.CDS.1955

7. Glyceraldehyde-3-Phosphate Dehydrogenase, EC 1.2.1.12, 1.2.1.59
   Glyceraldehyde 3-phosphate + NAD+ + phosphate <=> 3-Phospho-D-glyceroyl phosphate + H+ + NADH  (cytosol)
   Genes: Vibrio_campbellii_ATCC_BAA_1116__.RAST.CDS.2327 or Vibrio_campbellii_ATCC_BAA_1116__.RAST.CDS.3198

8. Acylphosphatase, EC 3.6.1.7
   3-Phospho-D-glyceroyl phosphate + H2O => 3-Phospho-D-glycerate + H+ + phosphate  (cytosol)
   Genes: Vibrio_campbellii_ATCC_BAA_1116__.RAST.CDS.347

9. Phosphoglycerate Kinase, EC 2.7.2.3
   3-Phospho-D-glycerate + ATP <=> 3-Phospho-D-glyceroyl phosphate + ADP  (cytosol)
   Genes: Vibrio_campbellii_ATCC_BAA_1116__.RAST.CDS.2704

10. D-Glyceraldehyde-3-phosphate:NADP+ oxidoreductase(phosphorylating), EC 1.2.1.13, 1.2.1.59
   Glyceraldehyde 3-phosphate + NADP+ + phosphate <=> 3-Phospho-D-glyceroyl phosphate + H+ + NADPH  (cytosol)
   Genes: Vibrio_campbellii_ATCC_BAA_1116__.RAST.CDS.5015

11. Phosphoglycerate Mutase, EC 5.4.2.1, 5.4.2.11, 5.4.2.12
   D-Glycerate 2-phosphate <=> 3-Phospho-D-glycerate  (cytosol)
   Genes: Vibrio_campbellii_ATCC_BAA_1116__.RAST.CDS.2468

12. Fructose-Bisphosphatase, EC 3.1.3.11
   D-Fructose 1,6-bisphosphate + H2O => D-Fructose 6-phosphate + phosphate  (cytosol)
   Genes: Vibrio_campbellii_ATCC_BAA_1116__.RAST.CDS.1948 or Vibrio_campbellii_ATCC_BAA_1116__.RAST.CDS.1882

13. Glucose-6-Phosphate Isomerase, EC 5.3.1.9
   D-Glucose 6-phosphate <=> D-Fructose 6-phosphate  (cytosol)
   Genes: Vibrio_campbellii_ATCC_BAA_1116__.RAST.CDS.2565

14. Phosphoglucomutase, EC 5.4.2.2, 5.4.2.5, 5.4.2.8
   D-Glucose 1-phosphate <=> D-Glucose 6-phosphate  (cytosol)
   Genes: Vibrio_campbellii_ATCC_BAA_1116__.RAST.CDS.1347

15. Salicin 6 phosphate glucohydrolase, EC 3.2.1.86
   H2O + Salicin 6-phosphate => 2-(Hydroxymethyl)phenol + beta-D-glucose 6-phosphate  (cytosol)
   Genes: Vibrio_campbellii_ATCC_BAA_1116__.RAST.CDS.2668 or Vibrio_campbellii_ATCC_BAA_1116__.RAST.CDS.3763

16. Arbutin 6-phosphate glucohydrolase, EC 3.2.1.86
   Arbutin 6-phosphate + H2O => D-Glucose 6-phosphate + Hydroquinone  (cytosol)
   Genes: Vibrio_campbellii_ATCC_BAA_1116__.RAST.CDS.2668 or Vibrio_campbellii_ATCC_BAA_1116__.RAST.CDS.3763

17. Arbutin 6-phosphate glucohydrolase, EC 3.2.1.86
   Arbutin 6-phosphate + H2O => beta-D-glucose 6-phosphate + Hydroquinone  (cytosol)
   Genes: Vibrio_campbellii_ATCC_BAA_1116__.RAST.CDS.3763 or Vibrio_campbellii_ATCC_BAA_1116__.RAST.CDS.2668

18. alcohol dehydrogenase (ethanol), EC 1.1.1.1, 1.1.1.71
   Ethanol + NAD+ <=> Acetaldehyde + H+ + NADH  (cytosol)
   Genes: Vibrio_campbellii_ATCC_BAA_1116__.RAST.CDS.3231 or Vibrio_campbellii_ATCC_BAA_1116__.RAST.CDS.178 or Vibrio_campbellii_ATCC_BAA_1116__.RAST.CDS.4946

19. Aldehyde Dehydrogenase (Acetaldehyde, NAD), EC 1.2.1.3, 1.2.1.5
   Acetaldehyde + H2O + NAD+ => Acetate + 2 H+ + NADH  (cytosol)
   Genes: Vibrio_campbellii_ATCC_BAA_1116__.RAST.CDS.4745 or Vibrio_campbellii_ATCC_BAA_1116__.RAST.CDS.291

20. Acetyl Coenzyme A Synthetase, EC 6.2.1.1
   Acetate + ATP + CoA => Acetyl-CoA + AMP + Diphosphate  (cytosol)
   Genes: Vibrio_campbellii_ATCC_BAA_1116__.RAST.CDS.2420 or Vibrio_campbellii_ATCC_BAA_1116__.RAST.CDS.1069

21. pyruvate dehydrogenase (dihydrolipoamide) reversible, EC 2.3.1.12
   S-Acetyldihydrolipoamide + CoA <=> Acetyl-CoA + dihydrolipoamide  (cytosol)
   Genes: Vibrio_campbellii_ATCC_BAA_1116__.RAST.CDS.2798

22. pyruvate dehydrogenase (dihydrolipoamide dehydrogenase), EC 1.8.1.4
   dihydrolipoamide + NAD+ => H+ + lipoamide + NADH  (cytosol)
   Genes: (Vibrio_campbellii_ATCC_BAA_1116__.RAST.CDS.2799 or Vibrio_campbellii_ATCC_BAA_1116__.RAST.CDS.2540) or Vibrio_campbellii_ATCC_BAA_1116__.RAST.CDS.2799

23. aldehyde dehydrogenase D glyceraldehyde NAD
   D-Glyceraldehyde + H2O + NAD+ => D-glycerate + 2 H+ + NADH  (cytosol)
   Genes: Vibrio_campbellii_ATCC_BAA_1116__.RAST.CDS.291 or Vibrio_campbellii_ATCC_BAA_1116__.RAST.CDS.4745

24. 6-phospho-beta-glucosidase, EC 3.2.1.86
   6-Phospho-beta-D-glucosyl-(1,4)-D-glucose + H2O => D-Glucose 6-phosphate + D-glucose  (cytosol)
   Genes: Vibrio_campbellii_ATCC_BAA_1116__.RAST.CDS.3763 or Vibrio_campbellii_ATCC_BAA_1116__.RAST.CDS.2668

25. aldose 1-epimerase (glucose), reversible, EC 5.1.3.3
   beta D-glucose <=> D-glucose  (cytosol)
   Genes: Vibrio_campbellii_ATCC_BAA_1116__.RAST.CDS.2928

26. Hexokinase (D-Glucose:ATP), EC 2.7.1.1, 2.7.1.2
   ATP + D-glucose => ADP + D-Glucose 6-phosphate + H+  (cytosol)

27. Enolase, EC 4.2.1.11
   D-Glycerate 2-phosphate <=> H2O + Phosphoenolpyruvate  (cytosol)
   Genes: Vibrio_campbellii_ATCC_BAA_1116__.RAST.CDS.3853 or Vibrio_campbellii_ATCC_BAA_1116__.RAST.CDS.2743

28. Pyruvate Kinase, EC 2.7.1.40
   ADP + H+ + Phosphoenolpyruvate => ATP + Pyruvate  (cytosol)
   Genes: Vibrio_campbellii_ATCC_BAA_1116__.RAST.CDS.3375 or Vibrio_campbellii_ATCC_BAA_1116__.RAST.CDS.1839

29. L-Lactate Dehydrogenase, EC 1.1.1.27
   L-lactate + NAD+ <=> H+ + NADH + Pyruvate  (cytosol)
   Genes: Vibrio_campbellii_ATCC_BAA_1116__.RAST.CDS.5250 or Vibrio_campbellii_ATCC_BAA_1116__.RAST.CDS.5249

30. phosphoenolpyruvate synthase, EC 2.7.9.2
   ATP + H2O + Pyruvate => AMP + 2 H+ + Phosphoenolpyruvate + phosphate  (cytosol)
   Genes: Vibrio_campbellii_ATCC_BAA_1116__.RAST.CDS.3948

31. fructose-1-phosphate kinase, EC 2.7.1.56
   ATP + D-Fructose 1-phosphate => ADP + D-Fructose 1,6-bisphosphate + H+  (cytosol)
   Genes: Vibrio_campbellii_ATCC_BAA_1116__.RAST.CDS.4440 and unknown gene

32. glucose-1-phosphate adenylyltransferase, EC 2.7.7.27
   ATP + D-Glucose 1-phosphate + H+ => ADP alpha-D-glucoside(2-) + Diphosphate  (cytosol)
   Genes: (Vibrio_campbellii_ATCC_BAA_1116__.RAST.CDS.4454 or Vibrio_campbellii_ATCC_BAA_1116__.RAST.CDS.1127 or Vibrio_campbellii_ATCC_BAA_1116__.RAST.CDS.3781) and unknown gene

33. Phosphofructokinase, EC 2.7.1.11
   ATP + D-Tagatose 6-phosphate => ADP + H+ + D-Tagatose 1,6-biphosphate  (cytosol)
   Genes: (Vibrio_campbellii_ATCC_BAA_1116__.RAST.CDS.4440 and unknown gene) or Vibrio_campbellii_ATCC_BAA_1116__.RAST.CDS.2444

Genes: Vibrio_campbellii_ATCC_BAA_1116__.RAST.CDS.3763, Vibrio_campbellii_ATCC_BAA_1116__.RAST.CDS.2668, Vibrio_campbellii_ATCC_BAA_1116__.RAST.CDS.2420, Vibrio_campbellii_ATCC_BAA_1116__.RAST.CDS.1069, Vibrio_campbellii_ATCC_BAA_1116__.RAST.CDS.347, Vibrio_campbellii_ATCC_BAA_1116__.RAST.CDS.3231, Vibrio_campbellii_ATCC_BAA_1116__.RAST.CDS.178, Vibrio_campbellii_ATCC_BAA_1116__.RAST.CDS.4946, Vibrio_campbellii_ATCC_BAA_1116__.RAST.CDS.4745, Vibrio_campbellii_ATCC_BAA_1116__.RAST.CDS.291, Vibrio_campbellii_ATCC_BAA_1116__.RAST.CDS.3853, Vibrio_campbellii_ATCC_BAA_1116__.RAST.CDS.2743, Vibrio_campbellii_ATCC_BAA_1116__.RAST.CDS.2705, Vibrio_campbellii_ATCC_BAA_1116__.RAST.CDS.1948, Vibrio_campbellii_ATCC_BAA_1116__.RAST.CDS.1882, Vibrio_campbellii_ATCC_BAA_1116__.RAST.CDS.4440, Vibrio_campbellii_ATCC_BAA_1116__.RAST.CDS.2565, Vibrio_campbellii_ATCC_BAA_1116__.RAST.CDS.2928, Vibrio_campbellii_ATCC_BAA_1116__.RAST.CDS.2327, Vibrio_campbellii_ATCC_BAA_1116__.RAST.CDS.3198, Vibrio_campbellii_ATCC_BAA_1116__.RAST.CDS.5015, Vibrio_campbellii_ATCC_BAA_1116__.RAST.CDS.4454, Vibrio_campbellii_ATCC_BAA_1116__.RAST.CDS.1127, Vibrio_campbellii_ATCC_BAA_1116__.RAST.CDS.3781, Vibrio_campbellii_ATCC_BAA_1116__.RAST.CDS.5250, Vibrio_campbellii_ATCC_BAA_1116__.RAST.CDS.5249, Vibrio_campbellii_ATCC_BAA_1116__.RAST.CDS.2798, Vibrio_campbellii_ATCC_BAA_1116__.RAST.CDS.2799, Vibrio_campbellii_ATCC_BAA_1116__.RAST.CDS.2540, Vibrio_campbellii_ATCC_BAA_1116__.RAST.CDS.2444, Vibrio_campbellii_ATCC_BAA_1116__.RAST.CDS.2704, Vibrio_campbellii_ATCC_BAA_1116__.RAST.CDS.2468, Vibrio_campbellii_ATCC_BAA_1116__.RAST.CDS.1347, Vibrio_campbellii_ATCC_BAA_1116__.RAST.CDS.3948, Vibrio_campbellii_ATCC_BAA_1116__.RAST.CDS.3375, Vibrio_campbellii_ATCC_BAA_1116__.RAST.CDS.1839, Vibrio_campbellii_ATCC_BAA_1116__.RAST.CDS.1955

Subsystem: Glycolysis/gluconeogenesis